L-lysine degradation via saccharopine pathway in Oricola thermophila

Class: Amino-acid degradation. Proteins placed by automatic annotation (unreviewed entries).

Sub-pathway: glutaryl-CoA from L-lysine
Step 6 of 6: dihydrolipoyllysine-residue succinyltransferase (EC 2.3.1.61). Genes: odhB (HTY61_16595, A0A6N1VJM6)
  N(6)-[(R)-dihydrolipoyl]-L-lysyl-[protein] + succinyl-CoA = N(6)-[(R)-S(8)-succinyldihydrolipoyl]-L-lysyl-[protein] + CoA [RHEA:15213]
